A KEGG organism pathway
Organism: Tessaracoccus palaemonis (Prokaryotes > Bacteria > Actinomycetota > Tessaracoccus)
Projected from a reference pathway through KEGG orthologs, so not all of it need apply to this organism.
Only part of this genome's gene assignments is listed here.

[Reactions]
L-Tyrosine <=> 3-(4-Hydroxyphenyl)pyruvate. L-Tyrosine + 2-Oxoglutarate <=> 3-(4-Hydroxyphenyl)pyruvate + L-Glutamate (R00734, EC 2.6.1.57, 2.6.1.9). Catalysed by histidinol-phosphate aminotransferase: KDB89_06630; aromatic-amino-acid transaminase: KDB89_05960.
Prephenate => 3-(4-Hydroxyphenyl)pyruvate. Prephenate + NAD+ <=> 3-(4-Hydroxyphenyl)pyruvate + CO2 + NADH + H+ (R01728, EC 1.3.1.12). Catalysed by prephenate dehydrogenase: KDB89_07025.

Name of this pathway: Novobiocin biosynthesis - Tessaracoccus palaemonis
KEGG pathway tej00401
Class: Metabolism > Biosynthesis of other secondary metabolites
